Organism: Brachionus plicatilis. Proteins placed by automatic annotation (unreviewed entries).

Sub-pathway: L-glutamate from 2-oxoglutarate and L-glutamine (NAD(+) route)
Step 1 of 1: glutamate synthase (NADH) (EC 1.4.1.14). Genes: BpHYR1_037182 (A0A3M7SHQ6)
  2 L-glutamate + NAD(+) = L-glutamine + 2-oxoglutarate + NADH + H(+) [RHEA:13753]

Pathway: L-glutamate biosynthesis via GLT pathway (amino-acid biosynthesis) in Brachionus plicatilis.
